Organism: Chenopodium quinoa
Source: MapMan bin assignment (PLAZA 5.0)

Genes assigned to this bin (2):
- AUR62004590
- LOC110725249 (protein TIC 40, chloroplastic-like)

MapMan bin: Protein translocation > chloroplast > inner envelope TIC translocation system > co-chaperone (Tic40)
Identifier: 23.1.3.3
Parent bin: Protein translocation > chloroplast > inner envelope TIC translocation system
